EMBL GEMs Vibrio litoralis DSM 17657: Citric Acid Cycle
Organism: Vibrio litoralis DSM 17657
12 reactions and 19 genes.
The model file names no subsystems; reactions are grouped by the subsystem or pathway that their identifiers have in BiGG, VMH, KEGG or MetaCyc, so a group may be only a fragment of its pathway.

reaction | equation | compartment | EC | gene rule | PMID
Fumarate reductase | Fumarate + Menaquinol 8 -> Menaquinone 8 + Succinate | cytosol | - | WP_027697933.1 and WP_027697934.1 and WP_027697935.1 and WP_027697936.1 | -
Succinyl-CoA synthetase (ADP-forming) | ATP + CoA + Succinate <-> ADP + Phosphate + Succinyl-CoA | cytosol | 6.2.1.5 | WP_027697011.1 and WP_027697012.1 | -
Fumarate reductase | 2-Demethylmenaquinol 8 + Fumarate -> 2-Demethylmenaquinone 8 + Succinate | cytosol | 1.3.99.1 | WP_027697933.1 and WP_027697934.1 and WP_027697935.1 and WP_027697936.1 | -
Fumarase | Fumarate + H2O <-> L-Malate | cytosol | 4.2.1.2 | WP_027695806.1 or WP_027696015.1 | -
Malate dehydrogenase | L-Malate + NAD+ <-> H+ + NADH + Oxaloacetate | cytosol | 1.1.1.37 | WP_027697876.1 | -
Citrate synthase | Acetyl-CoA + H2O + Oxaloacetate -> Citrate + CoA + H+ | cytosol | 2.3.3.3 | WP_027697004.1 | -
Aconitase | Citrate <-> Isocitrate | cytosol | 4.2.1.3 | WP_027696302.1 | -
Aconitase (half-reaction B, Isocitrate hydro-lyase) | Cis-Aconitate + H2O <-> Isocitrate | cytosol | 4.2.1.3 | WP_027696302.1 | -
Isocitrate dehydrogenase (NADP) | Isocitrate + NADP+ <-> 2-Oxoglutarate + CO2 + NADPH | cytosol | 1.1.1.42 | WP_027696129.1 | -
2-Oxogluterate dehydrogenase | 2-Oxoglutarate + CoA + NAD+ -> CO2 + NADH + Succinyl-CoA | cytosol | 2.3.1.61 | WP_027696318.1 and WP_027697009.1 and WP_027697010.1 | -
Aconitase (half-reaction A, Citrate hydro-lyase) | Citrate <-> Cis-Aconitate + H2O | cytosol | 4.2.1.3 | WP_027696302.1 | -
Succinate dehydrogenase | FADH2 + Fumarate -> FAD + Succinate | cytosol | 1.3.5.1 | WP_027697005.1 and WP_027697006.1 and WP_027697007.1 and WP_027697008.1 | -